Organism: Tepidibacter 8C15b, genome GCF_934924865.1 (Clostridia); 19 of 24 orthologous groups of one pathway present.

- CysG, Uroporphyrinogen-III C-methyltransferase (COG0007; EC 2.1.1.107): M2214_RS01360 (WP_248481958.1, 502 aa)
- CobF, Precorrin-2 methylase (COG2243; EC 2.1.1.130): M2214_RS01450 (WP_248481995.1, 235 aa)
- CobJ, Precorrin-3B methylase (COG1010; EC 2.1.1.131): M2214_RS01335 (WP_248481941.1, 241 aa)
- CobM, Precorrin-4 methylase (COG2875; EC 2.1.1.133;EC 2.1.1.271): M2214_RS01325 (WP_248484725.1, 250 aa)
- CobK, Precorrin-6x reductase (COG2099; EC 1.3.1.54): M2214_RS01340 (WP_248481949.1, 254 aa)
- CobL, Precorrin-6B methylase 1 (COG2241; EC 2.1.1.132): M2214_RS01315 (WP_248481935.1, 202 aa)
- CobL, Precorrin-6B methylase 2 (COG2242; EC 2.1.1.132): M2214_RS01320 (WP_248481937.1, 174 aa)
- CobH, Precorrin-8X methylmutase CbiC/CobH (COG2082; EC 5.4.99.61): M2214_RS01305 (WP_248481930.1, 210 aa)
- CobB, Cobyrinic acid a,c-diamide synthase (COG1797; EC 6.3.5.9;EC6.3.5.11): M2214_RS01280 (WP_248481921.1, 452 aa)
- CobN, Cobalamin biosynthesis protein CobN, Mg-chelatase (COG1429; EC 6.6.1.2): M2214_RS03475 (WP_248482845.1, 1560 aa)
- BtuR, ATP:corrinoid adenosyltransferase (COG2109; EC 2.5.1.17): M2214_RS06280 (WP_248483888.1, 175 aa)
- CobQ, Cobyric acid synthase (COG1492; EC 6.3.5.10): M2214_RS00380 (WP_248481581.1, 509 aa)
- CbiB, Cobalamin biosynthesis protein CobD/CbiB (COG1270; EC 6.3.1.10): M2214_RS01285 (WP_248481923.1, 315 aa)
- CobU, Adenosyl cobinamide kinase/adenosyl cobinamide phosphate guanylyltransferase (COG2087; EC 2.7.7.62;EC 2.7.1.156): M2214_RS02840 (WP_248482620.1, 186 aa)
- CobS, Cobalamin synthase CobS (adenosylcobinamide-GDP ribazoletransferase) (COG0368; EC 2.7.8.26): M2214_RS02845 (WP_248482622.1, 255 aa)
- CbiK, Cobalamin biosynthesis protein CbiK, Co2+ chelatase (COG4822; EC 4.99.1.3): M2214_RS01430 (WP_248481987.1, 301 aa)
- CbiG, Cobalt-precorrin 5A hydrolase (COG2073; EC 3.7.1.12): M2214_RS01330 (WP_248481939.1, 344 aa)
- CbiD, Cobalt-precorrin-5B methyltransferase (COG1903; EC 2.1.1.195): M2214_RS01310 (WP_248481933.1, 369 aa)
- CobT, NaMN:DMB phosphoribosyltransferase (COG2038; EC 2.4.2.21): M2214_RS01020 (WP_248481810.1, 348 aa)
Not found in this genome: CobT2 (COG4547), PduO (COG2096), CobY (COG2266), SirB (COG2138), CbiZ (COG1865)

Pathway or system: Cobalamine/B12 biosynthesis.
